Photosynthesis > calvin cycle > phosphopentose epimerase
Lonicera japonica, MapMan bin assignment (PLAZA 5.0)

Identifier: 1.2.10
Parent bin: Photosynthesis > calvin cycle

Genes assigned to this bin (1):
- Lj9A466T75
